Organism: Vagococcus hydrophili. Proteins placed by automatic annotation (unreviewed entries).

Member: o-succinylbenzoate--CoA ligase (EC 6.2.1.26). Genes: menE (G7082_12475, A0A6G8AW02)
  2-succinylbenzoate + ATP + CoA = 2-succinylbenzoyl-CoA + AMP + diphosphate [RHEA:17009]
Member: 2-succinyl-5-enolpyruvyl-6-hydroxy-3-cyclohexene-1-carboxylic-acid synthase (EC 2.2.1.9). Genes: menD (G7082_12465, A0A6G8AW72)
  isochorismate + 2-oxoglutarate + H(+) = 5-enolpyruvoyl-6-hydroxy-2-succinyl-cyclohex-3-ene-1-carboxylate + CO2 [RHEA:25593]
Member: 1,4-dihydroxy-2-naphthoyl-CoA synthase (EC 4.1.3.36). Genes: menB (G7082_12480, A0A6G8AWA7)
  2-succinylbenzoyl-CoA + H(+) = 1,4-dihydroxy-2-naphthoyl-CoA + H2O [RHEA:26562]
Other members. Genes: menA (G7082_05040, A0A6G8ASH4), G7082_06495 (A0A6G8AT96), menC (G7082_12460, A0A6G8AWB8)

Pathway: menaquinone biosynthesis (quinol/quinone metabolism) in Vagococcus hydrophili.
